Biosynthesis of unsaturated fatty acids - Burkholderia mayonis
KEGG pathway buu01040
Organism: Burkholderia mayonis (Prokaryotes > Bacteria > Betaproteobacteria > Burkholderia)
The steps and any description are KEGG's general ones. This genome's genes are matched to them by orthology.
Class: Metabolism > Lipid metabolism

[Reactions]
- Palmitoyl-CoA => Hexadecanoic acid. Palmitoyl-CoA + H2O <=> CoA + Hexadecanoic acid (R01274, EC 3.1.2.2, 3.1.2.-). Catalysed by acyl-CoA thioesterase I: WS70_07400; acyl-CoA thioesterase: WS70_14470.
- Stearoyl-CoA => Oleoyl-CoA. Stearoyl-CoA + 2 Ferrocytochrome b5 + Oxygen + 2 H+ <=> Oleoyl-CoA + 2 Ferricytochrome b5 + 2 H2O (R02222, EC 1.14.19.1). Catalysed by stearoyl-CoA desaturase (Delta-9 desaturase): WS70_04595, WS70_27715, WS70_27730.
- Palmitoyl-CoA => Palmitoleoyl-CoA. Palmitoyl-CoA + 2 Ferrocytochrome b5 + Oxygen + 2 H+ <=> Palmitoleoyl-CoA + 2 Ferricytochrome b5 + 2 H2O (R12173, EC 1.14.19.1). Catalysed by stearoyl-CoA desaturase (Delta-9 desaturase): WS70_04595, WS70_27715, WS70_27730.
